# Base excision repair - Flagellimonas aurea
KEGG pathway faw03410
Organism: Flagellimonas aurea (Prokaryotes > Bacteria > Bacteroidota > Flagellimonas)
Genes are placed on KEGG's reference pathway by orthology. The organism may not use every step.
Only part of this genome's gene assignments is listed here.
Class: Genetic Information Processing > Replication and repair

Base excision repair (BER) is the predominant DNA damage repair pathway for the processing of small base lesions, derived from oxidation and alkylation damages. BER is normally defined as DNA repair initiated by lesion-specific DNA glycosylases and completed by either of the two sub-pathways: short-patch BER where only one nucleotide is replaced and long-patch BER where 2-13 nucleotides are replaced. Each sub-pathway of BER relies on the formation of protein complexes that assemble at the site of the DNA lesion and facilitate repair in a coordinated fashion. This process of complex formation appears to provide an increase in specificity and efficiency to the BER pathway, thereby facilitating the maintenance of genome integrity by preventing the accumulation of highly toxic repair intermediates.

Genes:
- ABWH94_05215: exodeoxyribonuclease III [K01142; EC 3.1.11.2]
- ligA (ABWH94_11560): DNA ligase (NAD+) [K01972; EC 6.5.1.2]
- polA (ABWH94_01125): DNA polymerase I [K02335; EC 2.7.7.7]
- mutY (ABWH94_05335): A/G-specific adenine glycosylase [K03575; EC 3.2.2.31]
- ABWH94_12830: uracil-DNA glycosylase [K03648; EC 3.2.2.27]
- recJ (ABWH94_04550): single-stranded-DNA-specific exonuclease [K07462; EC 3.1.-.-]
- nth (ABWH94_13640): endonuclease III [K10773; EC 3.2.2.-, 4.2.99.18]
